L-isoleucine biosynthesis in Modestobacter versicolor

Class: Amino-acid biosynthesis. Proteins placed by automatic annotation (unreviewed entries).

Sub-pathway: 2-oxobutanoate from L-threonine
Step 1 of 1: threonine ammonia-lyase (EC 4.3.1.19). Genes: ilvA (DMO24_06250, A0A323VDC9)
  L-threonine = 2-oxobutanoate + NH4(+) [RHEA:22108]

Sub-pathway: 2-oxobutanoate from pyruvate
Step 1 of 3: (R)-citramalate synthase (EC 2.3.3.21). Genes: DMO24_00635 (A0A323VFB3)
  pyruvate + acetyl-CoA + H2O = (3R)-citramalate + CoA + H(+) [RHEA:19045]

Sub-pathway: L-isoleucine from 2-oxobutanoate
Step 1 of 4: acetolactate synthase (EC 2.2.1.6). Genes: DMO24_11365 (A0A323V8W2), DMO24_11360 (A0A323VNY7)
  2 pyruvate + H(+) = (2S)-2-acetolactate + CO2 [RHEA:25249]
Step 2 of 4: ketol-acid reductoisomerase (NADP(+)) (EC 1.1.1.86); ketol-acid reductoisomerase [NAD(P)(+)] (EC 1.1.1.383). Genes: ilvC (DMO24_11370, A0A323VAQ1)
  (2R)-2,3-dihydroxy-3-methylbutanoate + NADP(+) = (2S)-2-acetolactate + NADPH + H(+) [RHEA:22068]
  (2R,3R)-2,3-dihydroxy-3-methylpentanoate + NADP(+) = (S)-2-ethyl-2-hydroxy-3-oxobutanoate + NADPH + H(+) [RHEA:13493]
Step 3 of 4: dihydroxy-acid dehydratase (EC 4.2.1.9). Genes: ilvD (DMO24_19050, A0A323V4M2)
  (2R,3R)-2,3-dihydroxy-3-methylpentanoate = (S)-3-methyl-2-oxopentanoate + H2O [RHEA:27694]
  (2R)-2,3-dihydroxy-3-methylbutanoate = 3-methyl-2-oxobutanoate + H2O [RHEA:24809]
Step 4 of 4: branched-chain-amino-acid transaminase (EC 2.6.1.42). Genes: DMO24_13395 (A0A323V7P8)
  L-isoleucine + 2-oxoglutarate = (S)-3-methyl-2-oxopentanoate + L-glutamate [RHEA:24801]
  L-valine + 2-oxoglutarate = 3-methyl-2-oxobutanoate + L-glutamate [RHEA:24813]
  L-leucine + 2-oxoglutarate = 4-methyl-2-oxopentanoate + L-glutamate [RHEA:18321]
